Riboflavin biosynthesis in Lachancea thermotolerans CBS 6340

Class: Cofactor biosynthesis. Proteins placed by automatic annotation (unreviewed entries).

Sub-pathway: 2-hydroxy-3-oxobutyl phosphate from D-ribulose 5-phosphate
Step 1 of 1: 3,4-dihydroxy-2-butanone-4-phosphate synthase (EC 4.1.99.12). Genes: KLTH0C09746g (C5DEJ3)
  D-ribulose 5-phosphate = (2S)-2-hydroxy-3-oxobutyl phosphate + formate + H(+) [RHEA:18457]

Sub-pathway: riboflavin from 2-hydroxy-3-oxobutyl phosphate and 5-amino-6-(D-ribitylamino)uracil
Step 1 of 2: 6,7-dimethyl-8-ribityllumazine synthase (EC 2.5.1.78). Genes: KLTH0F19690g (C5DJW7)
  (2S)-2-hydroxy-3-oxobutyl phosphate + 5-amino-6-(D-ribitylamino)uracil = 6,7-dimethyl-8-(1-D-ribityl)lumazine + phosphate + 2 H2O + H(+) [RHEA:26152]
